Organism: Thermobaculum terrenum ATCC BAA-798. Proteins placed by automatic annotation (unreviewed entries).

Sub-pathway: glycine from L-serine
Step 1 of 1: glycine hydroxymethyltransferase (EC 2.1.2.1). Genes: glyA (Tter_0031, D1CDE8)
  (6R)-5,10-methylene-5,6,7,8-tetrahydrofolate + glycine + H2O = (6S)-5,6,7,8-tetrahydrofolate + L-serine [RHEA:15481]

Pathway: glycine biosynthesis (amino-acid biosynthesis) in Thermobaculum terrenum ATCC BAA-798.
